UMP biosynthesis via de novo pathway in Streptomyces lydicamycinicus

Class: Pyrimidine metabolism. Proteins placed by automatic annotation (unreviewed entries).

Sub-pathway: (S)-dihydroorotate from bicarbonate
Step 1 of 3: carbamoyl-phosphate synthase (glutamine-hydrolyzing) (EC 6.3.5.5); glutaminase (EC 3.5.1.2). Genes: carA (TPA0598_06_00640, A0A0N7YLV9)
  hydrogencarbonate + L-glutamine + 2 ATP + H2O = carbamoyl phosphate + L-glutamate + 2 ADP + phosphate + 2 H(+) [RHEA:18633]
  L-glutamine + H2O = L-glutamate + NH4(+) [RHEA:15889]
Step 1 of 3: carbamoyl-phosphate synthase (glutamine-hydrolyzing) (EC 6.3.5.5); carbamoyl-phosphate synthase (ammonia) (EC 6.3.4.16). Genes: carB (TPA0598_06_00630, A0A0P4R918)
  hydrogencarbonate + L-glutamine + 2 ATP + H2O = carbamoyl phosphate + L-glutamate + 2 ADP + phosphate + 2 H(+) [RHEA:18633]
  hydrogencarbonate + NH4(+) + 2 ATP = carbamoyl phosphate + 2 ADP + phosphate + 2 H(+) [RHEA:18029]
Step 2 of 3: aspartate carbamoyltransferase (EC 2.1.3.2). Genes: pyrB (TPA0598_06_00670, A0A0P4R911)
  carbamoyl phosphate + L-aspartate = N-carbamoyl-L-aspartate + phosphate + H(+) [RHEA:20013]
Step 3 of 3: dihydroorotase (EC 3.5.2.3). Genes: pyrC (TPA0598_06_00660, A0A0P4RAA7)
  (S)-dihydroorotate + H2O = N-carbamoyl-L-aspartate + H(+) [RHEA:24296]

Sub-pathway: orotate from (S)-dihydroorotate (quinone route)
Step 1 of 1: dihydroorotate dehydrogenase (quinone) (EC 1.3.5.2). Genes: pyrD (TPA0598_06_00620, A0A0P4RA94)
  (S)-dihydroorotate + a quinone = orotate + a quinol [RHEA:30187]

Sub-pathway: UMP from orotate
Step 1 of 2: orotate phosphoribosyltransferase (EC 2.4.2.10). Genes: pyrE (TPA0598_02_06970, A0A0P4R3B8)
  orotidine 5'-phosphate + diphosphate = orotate + 5-phospho-alpha-D-ribose 1-diphosphate [RHEA:10380]
Step 2 of 2: orotidine-5'-phosphate decarboxylase (EC 4.1.1.23). Genes: pyrF (TPA0598_06_00610, A0A0P4RA47)
  orotidine 5'-phosphate + H(+) = UMP + CO2 [RHEA:11596]
